L-methionine biosynthesis via de novo pathway in Sterolibacterium denitrificans

Class: Amino-acid biosynthesis. Proteins placed by automatic annotation (unreviewed entries).

Sub-pathway: L-homoserine from L-aspartate
Step 1 of 3: aspartate kinase (EC 2.7.2.4). Genes: lysC (SDENCHOL_20474, A0A7Z7HRQ9)
  L-aspartate + ATP = 4-phospho-L-aspartate + ADP [RHEA:23776]
Step 2 of 3: aspartate-semialdehyde dehydrogenase (EC 1.2.1.11). Genes: asd (ACY05_01585, A0A656Z8J7)
  L-aspartate 4-semialdehyde + phosphate + NADP(+) = 4-phospho-L-aspartate + NADPH + H(+) [RHEA:24284]

Sub-pathway: O-succinyl-L-homoserine from L-homoserine
Step 1 of 1: homoserine O-succinyltransferase (EC 2.3.1.46). Genes: metX (ACY05_03325, A0A656Z731)
  L-homoserine + succinyl-CoA = O-succinyl-L-homoserine + CoA [RHEA:22008]

Sub-pathway: L-homocysteine from O-succinyl-L-homoserine
Step 1 of 1. Genes: metZ (ACY05_01645, A0A656Z8D2)
  O-succinyl-L-homoserine + hydrogen sulfide = L-homocysteine + succinate [RHEA:27826]

Sub-pathway: L-methionine from L-homocysteine (MetE route)
Step 1 of 1: 5-methyltetrahydropteroyltriglutamate--homocysteine S-methyltransferase (EC 2.1.1.14). Genes: metE (ACY05_02690, A0A656Z955), metE (SDENCHOL_21177, A0A7Z7HSZ8)
  5-methyltetrahydropteroyltri-L-glutamate + L-homocysteine = tetrahydropteroyltri-L-glutamate + L-methionine [RHEA:21196]

Sub-pathway: L-methionine from L-homocysteine (MetH route)
Step 1 of 1: methionine synthase (EC 2.1.1.13). Genes: ACY05_02125 (A0A656Z9W9)
  (6S)-5-methyl-5,6,7,8-tetrahydrofolate + L-homocysteine = (6S)-5,6,7,8-tetrahydrofolate + L-methionine [RHEA:11172]

Not placed at a step:
Other members. Genes: metX (SDENCHOL_10847, A0A7Z7HPZ8), hom (SDENCHOL_11235, A0A7Z7HRF9), metZ (SDENCHOL_20962, A0A7Z7HSI9), asd (SDENCHOL_20949, A0A7Z7HUI9), metH (SDENCHOL_21065, A0A7Z7MW94)
